Organism: Prevotella disiens FB035-09AN
Category: Metabolite Pathway / Metabolic
Propagated by homology from SMP0002055

## Summary
This pathway demonstrate the biosynthesis of thiazole moiety in E.coli K-12 strain and Salmonella enterica serovar Typhimurium. L-Tyrosine is generated from tyrosine biosynthesis. With S-Adenosylmethionine and NADPH, L-Tyrosine can be catalyzed into four different small molecules: 4-methylcatechol, dehydroglycine, 5'-deoxyadenosine and L-methionine as well as NADP by dehydroglycine synthase (encoded by thiH gene). Meanwhile, 1-deoxyxylulose-5-phosphate synthase (encoded by dxs gene) catalyzes pyruvic acid and D-Glyceraldehyde 3-phosphate into 1-Deoxy-D-xylulose 5-phosphate. The final reaction of the pathway is facilitated by thiazole synthase (encoded by thiG and thiH), which require a thiocarboxy-[ThiS-Protein], 1-deoxy-D-xylulose 5-phosphate and 2-iminoacetate to form 2-((2R,5Z)-2-Carboxy-4-methylthiazol-5(2H)-ylidene)ethyl phosphate for Thiamin Diphosphate Biosynthesis, as well as a ThiS sulfur-carrier protein and water.

## Proteins
1-deoxy-D-xylulose-5-phosphate synthase

## Genes in the diagram
HMPREF9296_2541, dxs

## Compounds and other labels in the diagram
1-Deoxy-D-xylulose 5-phosphate; 2-((2R,5Z)-2-Carboxy-4-methylthiazol-5(2H)-ylidene)ethyl phosphate; 4-Methylcatechol; 5'-Deoxyadenosine; a thiocarboxy-[ThiS-Protein]; a ThiS sulfur-carrier protein; Carbon dioxide; D-Glyceraldehyde 3-phosphate; Dehydroglycine; Hydrogen Ion; L-Methionine; L-Tyrosine; NADP; NADPH; Protein; Pyruvic acid; S-Adenosylmethionine; Thiamine pyrophosphate; Water

Pathway: Thiazole Biosynthesis I (SMP0470911)